Phenylalanine metabolism in Sutterella megalosphaeroides
Subsystem of 2259134.3 (emmamglass/PATHGENN), a genome-scale metabolic model of Sutterella megalosphaeroides. It holds 14 reactions and 26 genes.
The model file names no subsystems; reactions are grouped by the subsystem or pathway that their identifiers have in BiGG, VMH, KEGG or MetaCyc, so a group may be only a fragment of its pathway.
Identifiers like mta:Moth_2056 are KEGG genes, often of other species, which seem to stand in for this genome's matching genes.

1. Phenylpropanoate:NAD+ delta2-oxidoreductase, EC 1.3.1.31
   NADH + (E)-Cinnamate + H+ <-> Phenylpropanoate + NAD  (cytosol)
   Genes: mta:Moth_2056

2. 3-phenylpropanoate,NADH:oxygen oxidoreductase (2,3-hydroxylating), EC 1.14.12.19
   NADH + O2 + H+ + Phenylpropanoate -> cis-3-(3-carboxyethyl)-3,5-cyclohexadiene-1,2-diol + NAD  (cytosol)
   Genes: cfd:CFNIH1_24145

3. Phenylalanine Transaminase, EC 2.6.1.1, 2.6.1.5, 2.6.1.57
   L-Glutamate + Phenylpyruvate <-> 2-Oxoglutarate + L-Phenylalanine  (cytosol)
   Genes: sutt:SUTMEG_13210 or sutt:SUTMEG_11290

4. N-Benzoylglycine amidohydrolase, EC 3.5.1.32
   Hippurate + H2O <-> Glycine + Benzoate  (cytosol)
   Genes: agc:BSY240_3052 or cox:E0W60_11075 or eae:EAE_13335 or haa:A5892_06050 or nen:NCHU2750_35540 or rpj:N234_10820 or achr:C2U31_04160 or smw:SMWW4_v1c33000 or mee:DA075_28555 or vpe:Varpa_5955

5. Phenylpyruvate Dioxygenase, EC 1.13.11.27
   O2 + Phenylpyruvate -> 2-Hydroxyphenylacetate + CO2  (cytosol)
   Genes: nen:NCHU2750_57930

6. 2-phenylacetamide amidohydrolase, EC 3.5.1.4
   2-Phenylacetamide + H2O + H+ <-> NH3 + PACT  (cytosol)
   Genes: lagg:B0E33_10030

7. Phenylacetate-Coa Ligase, EC 6.2.1.30
   CoA + PACT + ATP -> Phenylacetyl-CoA + PPi + AMP + 2 H+  (cytosol)
   Genes: dba:Dbac_1405 or dwd:DSCW_47150

8. phenylacetyl-CoA:quinone oxidoreductase, EC 1.17.5.1
   2 Chinone + H2O + Phenylacetyl-CoA <-> Phenylglyoxylyl-CoA + 2 Quinol  (cytosol)
   Genes: azd:CDA09_15505 or azi:AzCIB_2844 or tmz:Tmz1t_0198 or azi:AzCIB_2846

9. phenylglyoxylyl-CoA hydrolase, EC 3.1.2.25
   H2O + Phenylglyoxylyl-CoA -> Benzoylformate + CoA + H+  (cytosol)
   Genes: azd:CDA09_15505 or azi:AzCIB_2844 or tmz:Tmz1t_0198 or azi:AzCIB_2846

10. Phenylacetyl-Coa:Oxygen Oxidoreductase (1,2-Epoxidizing), EC 1.14.13.149
   NADPH + O2 + H+ + Phenylacetyl-CoA -> 2-(1,2-Epoxy-1,2-dihydrophenyl)acetyl-CoA + H2O + NADP  (cytosol)
   Genes: pcp:JM49_06250 or amyc:CU254_06300

11. 2-oxopent-4-enoate hydratase, EC 4.2.1.80
   Oxopent-4-enoate + H2O <-> 4-Hydroxy-2-oxovalerate  (cytosol)
   Genes: ebw:BWG_0239

12. 2,3-Dehydroadipyl-Coa Hydratase, EC 4.2.1.17
   (3S)-3-Hydroxyadipyl-CoA <-> 5-Carboxy-2-pentenoyl-CoA + H2O  (cytosol)
   Genes: rav:AAT18_02535

13. trans-Cinnamate,NADH:oxygen oxidoreductase (2,3-hydroxylating), EC 1.14.12.19
   NADH + O2 + H+ + (E)-Cinnamate -> cis-3-(3-Carboxyethenyl)-3,5-cyclohexadiene-1,2-diol + NAD  (cytosol)
   Genes: cfd:CFNIH1_24145

14. Phenylpyruvate Decarboxylase, EC 4.1.1.-, 4.1.1.43, 4.1.4.3
   H+ + Phenylpyruvate -> CO2 + alpha-Tolualdehyde  (cytosol)